One subsystem of AGORA2 Lactobacillus rapi DSM 19907 JCM 15042, a genome-scale metabolic model of Lactobacillus rapi DSM 19907 JCM 15042, version 2.01: 7 reactions and 10 genes.
Reactions are grouped by the subsystem they have in other AGORA2 strains.

1. thiazole phosphate synthesis
   ATP + L-cysteine + 1-deoxy-D-xylulose 5-phosphate + L-tyrosine -> 4-Hydroxy-benzyl alcohol + 4-Methyl-5-(2-phosphoethyl)-thiazole + L-alanine + AMP + CO2 + H2O + H+ + Diphosphate  (cytoplasm)
   Genes: (FD12_RS10005 or FD12_RS00255) and unknown genes

2. thiamine-phosphate diphosphorylase, EC 2.5.1.3
   2-Methyl-4-amino-5-hydroxymethylpyrimidine diphosphate + 4-Methyl-5-(2-phosphoethyl)-thiazole + H+ -> Diphosphate + Thiamin monophosphate  (cytoplasm)
   Genes: FD12_RS06530

3. Thiamin Pyrophosphokinase (Ec 2.7.6.2)
   ATP + Thiamin -> AMP + H+ + Thiamine diphosphate  (cytoplasm)
   Genes: FD12_RS08775

4. thiaminase, EC 3.5.99.2
   H2O + Thiamin -> 4-Amino-5-hydroxymethyl-2-methylpyrimidine + 4-Methyl-5-(2-hydroxyethyl)-thiazole + H+  (cytoplasm)
   Genes: FD12_RS05990 or FD12_RS04190 or FD12_RS01095

5. hydroxymethylpyrimidine kinase (ATP), EC 2.7.1.49
   4-Amino-5-hydroxymethyl-2-methylpyrimidine + ATP -> 4-Amino-2-methyl-5-phosphomethylpyrimidine + ADP + H+  (cytoplasm)
   Genes: FD12_RS07620 or FD12_RS06525

6. phosphomethylpyrimidine kinase, EC 2.7.4.7
   4-Amino-2-methyl-5-phosphomethylpyrimidine + ATP -> 2-Methyl-4-amino-5-hydroxymethylpyrimidine diphosphate + ADP  (cytoplasm)
   Genes: FD12_RS06525 or FD12_RS07620

7. hydroxyethylthiazole kinase, EC 2.7.1.50
   4-Methyl-5-(2-hydroxyethyl)-thiazole + ATP -> 4-Methyl-5-(2-phosphoethyl)-thiazole + ADP + H+  (cytoplasm)
   Genes: FD12_RS06520

Genes: FD12_RS06520, FD12_RS07620, FD12_RS06525, FD12_RS10005, FD12_RS00255, FD12_RS08775, FD12_RS05990, FD12_RS04190, FD12_RS01095, FD12_RS06530

Subsystem: Thiamine metabolism